A KEGG organism pathway
Organism: Acinetobacter indicus (Prokaryotes > Bacteria > other Gammaproteobacteria > Acinetobacter)
Genes are placed on KEGG's reference pathway by orthology. The organism may not use every step.

## Reactions
Glutarate => Glutaryl-CoA. Glutarate + Succinyl-CoA <=> Glutaryl-CoA + Succinate (R13035, EC 2.8.3.-). Catalysed by glutaryl-CoA transferase: CTZ23_06330.
Glutaryl-CoA => Crotonoyl-CoA. Glutaryl-CoA + Electron-transferring flavoprotein <=> Crotonoyl-CoA + Reduced electron-transferring flavoprotein + CO2 (R02488, EC 1.3.8.6). Catalysed by glutaryl-CoA dehydrogenase: CTZ23_06320.
Crotonoyl-CoA => (S)-3-Hydroxybutanoyl-CoA. (S)-3-Hydroxybutanoyl-CoA <=> Crotonoyl-CoA + H2O (R03026, EC 4.2.1.17). Catalysed by enoyl-CoA hydratase: CTZ23_08335; 3-hydroxyacyl-CoA dehydrogenase / enoyl-CoA hydratase / 3-hydroxybutyryl-CoA epimerase: CTZ23_03450; 3-hydroxyacyl-CoA dehydrogenase / enoyl-CoA hydratase / 3-hydroxybutyryl-CoA epimerase / enoyl-CoA isomerase: fadB (CTZ23_13785).
(S)-3-Hydroxybutanoyl-CoA <=> Acetoacetyl-CoA. (S)-3-Hydroxybutanoyl-CoA + NAD+ <=> Acetoacetyl-CoA + NADH + H+ (R01975, EC 1.1.1.35). Catalysed by 3-hydroxyacyl-CoA dehydrogenase / enoyl-CoA hydratase / 3-hydroxybutyryl-CoA epimerase: CTZ23_03450; 3-hydroxyacyl-CoA dehydrogenase / enoyl-CoA hydratase / 3-hydroxybutyryl-CoA epimerase / enoyl-CoA isomerase: fadB.
Acetoacetyl-CoA => Acetyl-CoA. 2 Acetyl-CoA <=> CoA + Acetoacetyl-CoA (R00238, EC 2.3.1.9). Catalysed by acetyl-CoA C-acetyltransferase: CTZ23_03455, CTZ23_03485, CTZ23_06125.
[Dihydrolipoyllysine-residue succinyltransferase] S-glutaryldihydrolipoyllysine => Glutaryl-CoA. Glutaryl-CoA + Enzyme N6-(dihydrolipoyl)lysine <=> CoA + [Dihydrolipoyllysine-residue succinyltransferase] S-glutaryldihydrolipoyllysine (R02571, EC 2.3.1.61). Catalysed by 2-oxoglutarate dehydrogenase E2 component (dihydrolipoamide succinyltransferase): odhB (CTZ23_10865).
Enzyme N6-(dihydrolipoyl)lysine => Enzyme N6-(lipoyl)lysine. Enzyme N6-(dihydrolipoyl)lysine + NAD+ <=> Enzyme N6-(lipoyl)lysine + NADH + H+ (R07618, EC 1.8.1.4). Catalysed by dihydrolipoyl dehydrogenase: lpdA (CTZ23_10860), CTZ23_12855.

The pathway described above: Lysine degradation - Acinetobacter indicus
KEGG pathway aid00310
Class: Metabolism > Amino acid metabolism
